1,6-anhydro-N-acetylmuramate degradation in Streptomyces wuyuanensis

Class: Amino-sugar metabolism. Proteins placed by automatic annotation (unreviewed entries).

Member: anhydro-N-acetylmuramic acid kinase (EC 2.7.1.170). Genes: anmK (SAMN05444921_10984, A0A1G9TTX6)
  1,6-anhydro-N-acetyl-beta-muramate + ATP + H2O = N-acetyl-D-muramate 6-phosphate + ADP + H(+) [RHEA:24952]
